Solute transport > carrier-mediated transport > APC superfamily > NCS-1 family > nucleobase cation transporter (PLUTO)
Sorghum bicolor, MapMan bin assignment (PLAZA 5.0)

Identifier: 24.2.3.2.1
Parent bin: Solute transport > carrier-mediated transport > APC superfamily > NCS-1 family

Genes assigned to this bin (1):
- LOC8076060 (purine-uracil permease NCS1)
